Organism: Vaccinium macrocarpon
Source: MapMan bin assignment (PLAZA 5.0)

Genes assigned to this bin (4):
vmacro13818, vmacro15409, vmacro16907, vmacro20544

MapMan bin: RNA biosynthesis > RNA polymerase II-dependent transcription > transcription termination > R-loop removal > R-loop reader protein (ALBA1/2)
Identifier: 15.3.6.2.1
Parent bin: RNA biosynthesis > RNA polymerase II-dependent transcription > transcription termination > R-loop removal
